alpha-Linolenic acid metabolism - Francisella tularensis subsp. novicida U112
KEGG pathway ftx00592
Organism: Francisella tularensis subsp. novicida U112 (Prokaryotes > Bacteria > other Gammaproteobacteria > Francisella)
Projected from a reference pathway through KEGG orthologs, so not all of it need apply to this organism.
Class: Metabolism > Lipid metabolism

Reactions
* 3-Oxo-OPC8-CoA => OPC6-CoA. OPC6-CoA + Acetyl-CoA <=> CoA + 3-Oxo-OPC8-CoA (R07891, EC 2.3.1.16). Catalysed by acetyl-CoA acyltransferase: AW25_562.
* 3-Oxo-OPC6-CoA => OPC4-CoA. OPC4-CoA + Acetyl-CoA <=> CoA + 3-Oxo-OPC6-CoA (R07895, EC 2.3.1.16). Catalysed by acetyl-CoA acyltransferase: AW25_562.
* 3-Oxo-OPC4-CoA => (+)-7-Isojasmonic acid CoA. (+)-7-Isojasmonic acid CoA + Acetyl-CoA <=> CoA + 3-Oxo-OPC4-CoA (R07899, EC 2.3.1.16). Catalysed by acetyl-CoA acyltransferase: AW25_562.
